Valine, leucine and isoleucine degradation - Deinococcus radiodurans
KEGG pathway dra00280
Organism: Deinococcus radiodurans (Prokaryotes > Bacteria > Deinococcota > Deinococcus)
Projected from a reference pathway through KEGG orthologs, so not all of it need apply to this organism.
Class: Metabolism > Amino acid metabolism

Leucine degradation, leucine => acetoacetate + acetyl-CoA (module M00036, partly present):
(1) L-Leucine <=> 4-Methyl-2-oxopentanoate. L-Leucine + 2-Oxoglutarate <=> 4-Methyl-2-oxopentanoate + L-Glutamate (R01090, EC 2.6.1.42). Catalysed by branched-chain amino acid aminotransferase: DR_1626.
(2) 4-Methyl-2-oxopentanoate + Enzyme N6-(lipoyl)lysine => [Dihydrolipoyllysine-residue (2-methylpropanoyl)transferase] S-(3-methylbutanoyl)dihydrolipoyllysine. 4-Methyl-2-oxopentanoate + Thiamin diphosphate <=> 3-Methyl-1-hydroxybutyl-ThPP + CO2 (R07601, EC 1.2.4.4). Catalysed by 2-oxoisovalerate dehydrogenase E1 component subunit alpha: DR_0029; 2-oxoisovalerate dehydrogenase E1 component subunit beta: DR_0030. Then: 3-Methyl-1-hydroxybutyl-ThPP + Enzyme N6-(lipoyl)lysine <=> [Dihydrolipoyllysine-residue (2-methylpropanoyl)transferase] S-(3-methylbutanoyl)dihydrolipoyllysine + Thiamin diphosphate (R07602, EC 1.2.4.4). Catalysed by 2-oxoisovalerate dehydrogenase E1 component subunit alpha: DR_0029; 2-oxoisovalerate dehydrogenase E1 component subunit beta: DR_0030.
(3) [Dihydrolipoyllysine-residue (2-methylpropanoyl)transferase] S-(3-methylbutanoyl)dihydrolipoyllysine => 3-Methylbutanoyl-CoA + Enzyme N6-(dihydrolipoyl)lysine. 3-Methylbutanoyl-CoA + Enzyme N6-(dihydrolipoyl)lysine <=> CoA + [Dihydrolipoyllysine-residue (2-methylpropanoyl)transferase] S-(3-methylbutanoyl)dihydrolipoyllysine (R04097, EC 2.3.1.168). Catalysed by 2-oxoisovalerate dehydrogenase E2 component (dihydrolipoyl transacylase): DR_0032.
(4) Enzyme N6-(dihydrolipoyl)lysine => Enzyme N6-(lipoyl)lysine. Enzyme N6-(dihydrolipoyl)lysine + NAD+ <=> Enzyme N6-(lipoyl)lysine + NADH + H+ (R07618, EC 1.8.1.4). Catalysed by dihydrolipoyl dehydrogenase: DR_2526, DR_2370.
(5) From the product of step 3: 3-Methylbutanoyl-CoA => 3-Methylcrotonyl-CoA. 3-Methylbutanoyl-CoA + FAD <=> 3-Methylcrotonyl-CoA + FADH2 (R04095, EC 1.3.8.7). Catalysed by acyl-CoA dehydrogenase: DR_1318, DR_A0196.
(6) 3-Methylcrotonyl-CoA => 3-Methylglutaconyl-CoA. Reaction R04138. No gene is listed for this step.
(7) 3-Methylglutaconyl-CoA <=> (S)-3-Hydroxy-3-methylglutaryl-CoA. Reaction R02085. No gene is listed for this step.
(8) (S)-3-Hydroxy-3-methylglutaryl-CoA => Acetoacetate. Reaction R01360. No gene is listed for this step.

Propanoyl-CoA metabolism, propanoyl-CoA => succinyl-CoA (module M00741, partly present):
(1) Propanoyl-CoA => (S)-Methylmalonyl-CoA. Reaction R01859. No gene is listed for this step.
(2) (S)-Methylmalonyl-CoA <=> (R)-Methylmalonyl-CoA. (R)-Methylmalonyl-CoA <=> (S)-Methylmalonyl-CoA (R02765, EC 5.1.99.1). Catalysed by methylmalonyl-CoA/ethylmalonyl-CoA epimerase: DR_2022.
(3) (R)-Methylmalonyl-CoA <=> Succinyl-CoA (R00833, EC 5.4.99.2). Catalysed by methylmalonyl-CoA mutase: DR_1084; methylmalonyl-CoA mutase, N-terminal domain: DR_1189; methylmalonyl-CoA mutase, C-terminal domain: DR_2032.

Further reactions:
- L-Leucine <=> 4-Methyl-2-oxopentanoate. L-Leucine + H2O + NAD+ <=> 4-Methyl-2-oxopentanoate + Ammonia + NADH + H+ (R01088, EC 1.4.1.9). Catalysed by leucine dehydrogenase: DR_0158.
- 3-Methyl-2-oxobutanoic acid + Thiamin diphosphate => 2-Methyl-1-hydroxypropyl-ThPP. 3-Methyl-2-oxobutanoic acid + Thiamin diphosphate <=> 2-Methyl-1-hydroxypropyl-ThPP + CO2 (R07599, EC 1.2.4.4). Catalysed by 2-oxoisovalerate dehydrogenase E1 component subunit alpha: DR_0029; 2-oxoisovalerate dehydrogenase E1 component subunit beta: DR_0030.
- 2-Methyl-1-hydroxypropyl-ThPP + Enzyme N6-(lipoyl)lysine <=> [Dihydrolipoyllysine-residue (2-methylpropanoyl)transferase] S-(2-methylpropanoyl)dihydrolipoyllysine + Thiamin diphosphate (R07600, EC 1.2.4.4). Catalysed by 2-oxoisovalerate dehydrogenase E1 component subunit alpha: DR_0029; 2-oxoisovalerate dehydrogenase E1 component subunit beta: DR_0030.
- (S)-3-Methyl-2-oxopentanoic acid + Thiamin diphosphate => 2-Methyl-1-hydroxybutyl-ThPP. (S)-3-Methyl-2-oxopentanoic acid + Thiamin diphosphate <=> 2-Methyl-1-hydroxybutyl-ThPP + CO2 (R07603, EC 1.2.4.4). Catalysed by 2-oxoisovalerate dehydrogenase E1 component subunit alpha: DR_0029; 2-oxoisovalerate dehydrogenase E1 component subunit beta: DR_0030.
- Enzyme N6-(lipoyl)lysine + 2-Methyl-1-hydroxybutyl-ThPP => [Dihydrolipoyllysine-residue (2-methylpropanoyl)transferase] S-(2-methylbutanoyl)dihydrolipoyllysine + Thiamin diphosphate. 2-Methyl-1-hydroxybutyl-ThPP + Enzyme N6-(lipoyl)lysine <=> [Dihydrolipoyllysine-residue (2-methylpropanoyl)transferase] S-(2-methylbutanoyl)dihydrolipoyllysine + Thiamin diphosphate (R07604, EC 1.2.4.4). Catalysed by 2-oxoisovalerate dehydrogenase E1 component subunit alpha: DR_0029; 2-oxoisovalerate dehydrogenase E1 component subunit beta: DR_0030.
- [Dihydrolipoyllysine-residue (2-methylpropanoyl)transferase] S-(2-methylbutanoyl)dihydrolipoyllysine => (S)-2-Methylbutanoyl-CoA + Enzyme N6-(dihydrolipoyl)lysine. (S)-2-Methylbutanoyl-CoA + Enzyme N6-(dihydrolipoyl)lysine <=> CoA + [Dihydrolipoyllysine-residue (2-methylpropanoyl)transferase] S-(2-methylbutanoyl)dihydrolipoyllysine (R03174, EC 2.3.1.168). Catalysed by 2-oxoisovalerate dehydrogenase E2 component (dihydrolipoyl transacylase): DR_0032.
- (S)-2-Methylbutanoyl-CoA => 2-Methylbut-2-enoyl-CoA. (S)-2-Methylbutanoyl-CoA + Acceptor <=> 2-Methylbut-2-enoyl-CoA + Reduced acceptor (R03172, EC 1.3.8.7). Catalysed by acyl-CoA dehydrogenase: DR_1318, DR_A0196.
- 2-Methylacetoacetyl-CoA => Propanoyl-CoA + Acetyl-CoA. Propanoyl-CoA + Acetyl-CoA <=> CoA + 2-Methylacetoacetyl-CoA (R00927, EC 2.3.1.16). Catalysed by acetyl-CoA acyltransferase: DR_2480.
- Acetyl-CoA <=> Acetoacetyl-CoA. 2 Acetyl-CoA <=> CoA + Acetoacetyl-CoA (R00238, EC 2.3.1.16, 2.3.1.9). Catalysed by acetyl-CoA C-acetyltransferase: DR_1072, DR_1960, DR_1428; acetyl-CoA acyltransferase: DR_2480.
- [Dihydrolipoyllysine-residue (2-methylpropanoyl)transferase] S-(2-methylpropanoyl)dihydrolipoyllysine => 2-Methylpropanoyl-CoA + Enzyme N6-(dihydrolipoyl)lysine. 2-Methylpropanoyl-CoA + Enzyme N6-(dihydrolipoyl)lysine <=> CoA + [Dihydrolipoyllysine-residue (2-methylpropanoyl)transferase] S-(2-methylpropanoyl)dihydrolipoyllysine (R02662, EC 2.3.1.168). Catalysed by 2-oxoisovalerate dehydrogenase E2 component (dihydrolipoyl transacylase): DR_0032.
- 2-Methylpropanoyl-CoA => 2-Methylprop-2-enoyl-CoA. 2-Methylpropanoyl-CoA + Acceptor <=> 2-Methylprop-2-enoyl-CoA + Reduced acceptor (R02661, EC 1.3.8.7). Catalysed by acyl-CoA dehydrogenase: DR_1318, DR_A0196.
- (S)-3-Hydroxyisobutyrate <=> (S)-Methylmalonate semialdehyde. (S)-3-Hydroxyisobutyrate + NAD+ <=> (S)-Methylmalonate semialdehyde + NADH + H+ (R05066, EC 1.1.1.31). Catalysed by 3-hydroxyisobutyrate dehydrogenase: DR_0499.
- (S)-Methylmalonate semialdehyde => Methylmalonate. (S)-Methylmalonate semialdehyde + NAD+ + H2O <=> Methylmalonate + NADH + H+ (R03869, EC 1.2.1.3). Catalysed by aldehyde dehydrogenase (NAD+): DR_A0126.
- Acetoacetate <=> Acetoacetyl-CoA. Succinyl-CoA + Acetoacetate <=> Succinate + Acetoacetyl-CoA (R00410, EC 2.8.3.5). Catalysed by 3-oxoacid CoA-transferase: DR_A0054; 3-oxoacid CoA-transferase subunit A: DR_A0068; 3-oxoacid CoA-transferase subunit B: DR_A0067.
- L-Valine <=> 3-Methyl-2-oxobutanoic acid. L-Valine + 2-Oxoglutarate <=> 3-Methyl-2-oxobutanoic acid + L-Glutamate (R01214, EC 2.6.1.42). Catalysed by branched-chain amino acid aminotransferase: DR_1626.
- L-Valine <=> 3-Methyl-2-oxobutanoic acid. L-Valine + H2O + NAD+ <=> 3-Methyl-2-oxobutanoic acid + Ammonia + NADH + H+ (R01434, EC 1.4.1.9). Catalysed by leucine dehydrogenase: DR_0158.
- L-Isoleucine <=> (S)-3-Methyl-2-oxopentanoic acid. L-Isoleucine + 2-Oxoglutarate <=> (S)-3-Methyl-2-oxopentanoic acid + L-Glutamate (R02199, EC 2.6.1.42). Catalysed by branched-chain amino acid aminotransferase: DR_1626.

Compounds on the reference map, across all species:
Acetyl-CoA; Thiamin diphosphate; Succinyl-CoA; Propanoyl-CoA; L-Leucine; 3-Methyl-2-oxobutanoic acid; Acetoacetate; L-Valine; 4-Methyl-2-oxopentanoate; Acetoacetyl-CoA; 2-Methyl-3-oxopropanoate; (S)-3-Hydroxy-3-methylglutaryl-CoA; L-Isoleucine; 2-Methylpropanoyl-CoA; (S)-3-Methyl-2-oxopentanoic acid; (S)-Methylmalonyl-CoA; (R)-3-Amino-2-methylpropanoate; (R)-Methylmalonyl-CoA; Methylmalonate; 3-Methylbutanoyl-CoA; 3-Methylcrotonyl-CoA; 3-Methylglutaconyl-CoA; L-3-Aminoisobutanoate; 2-Methylacetoacetyl-CoA; 2-Methylbut-2-enoyl-CoA; 2-Methylprop-2-enoyl-CoA; (2S,3S)-3-Hydroxy-2-methylbutanoyl-CoA; Branched chain fatty acid; 3-Hydroxyisovaleryl-CoA; (S)-3-Hydroxyisobutyryl-CoA; (S)-3-Hydroxyisobutyrate; (S)-Methylmalonate semialdehyde; Enzyme N6-(lipoyl)lysine; Enzyme N6-(dihydrolipoyl)lysine; 3-Methyl-1-hydroxybutyl-ThPP; [Dihydrolipoyllysine-residue (2-methylpropanoyl)transferase] S-(3-methylbutanoyl)dihydrolipoyllysine; 2-Methyl-1-hydroxypropyl-ThPP; [Dihydrolipoyllysine-residue (2-methylpropanoyl)transferase] S-(2-methylpropanoyl)dihydrolipoyllysine; 2-Methyl-1-hydroxybutyl-ThPP; [Dihydrolipoyllysine-residue (2-methylpropanoyl)transferase] S-(2-methylbutanoyl)dihydrolipoyllysine; (S)-2-Methylbutanoyl-CoA; 3-Hydroxyisovalerate

Related pathways:
- Citrate cycle (TCA cycle); Pyrimidine metabolism; Valine, leucine and isoleucine biosynthesis; Propanoate metabolism; Terpenoid backbone biosynthesis
